A KEGG organism pathway
Organism: Penicillium oxalicum (Eukaryotes > Fungi > Ascomycetes > Eurotiomycetes)
Genes are placed on KEGG's reference pathway by orthology. The organism may not use every step.
Only part of this genome's gene assignments is listed here.

## Reaction sequence 1
1. D-Fructose 6-phosphate => D-Glucosamine 6-phosphate. L-Glutamine + D-Fructose 6-phosphate <=> L-Glutamate + D-Glucosamine 6-phosphate (R00768, EC 2.6.1.16). Catalysed by glutamine---fructose-6-phosphate transaminase (isomerizing): POX_e06512.
2. D-Glucosamine 6-phosphate => N-Acetyl-D-glucosamine 6-phosphate. Acetyl-CoA + D-Glucosamine 6-phosphate <=> CoA + N-Acetyl-D-glucosamine 6-phosphate (R02058, EC 2.3.1.4). Catalysed by glucosamine-phosphate N-acetyltransferase: POX_f07533.
3. N-Acetyl-D-glucosamine 6-phosphate <=> N-Acetyl-alpha-D-glucosamine 1-phosphate (R08193, EC 5.4.2.3). Catalysed by phosphoacetylglucosamine mutase: POX_e06664.
4. N-Acetyl-alpha-D-glucosamine 1-phosphate => UDP-N-acetyl-alpha-D-glucosamine. UTP + N-Acetyl-alpha-D-glucosamine 1-phosphate <=> Diphosphate + UDP-N-acetyl-alpha-D-glucosamine (R00416, EC 2.7.7.23). Catalysed by UDP-N-acetylglucosamine/UDP-N-acetylgalactosamine diphosphorylase: POX_b02091.

## Reaction sequence 2
1. alpha-D-Glucose => alpha-D-Glucose 6-phosphate. ATP + alpha-D-Glucose <=> ADP + alpha-D-Glucose 6-phosphate (R01786, EC 2.7.1.1). Catalysed by hexokinase: POX_a00851, POX_c04316, POX_f07507, POX_f07661, POX_f07727.
2. alpha-D-Glucose 6-phosphate <=> D-Glucose 1-phosphate. D-Glucose 1-phosphate <=> alpha-D-Glucose 6-phosphate (R00959, EC 5.4.2.2). Catalysed by phosphoglucomutase: POX_b03109, POX_g08943.
3. D-Glucose 1-phosphate <=> UDP-glucose. UTP + D-Glucose 1-phosphate <=> Diphosphate + UDP-glucose (R00289, EC 2.7.7.9). Catalysed by UTP--glucose-1-phosphate uridylyltransferase: POX_b02038.

## Reaction sequence 3
1. D-Mannose => D-Mannose 6-phosphate. ATP + D-Mannose <=> ADP + D-Mannose 6-phosphate (R01326, EC 2.7.1.1). Catalysed by hexokinase: POX_a00851, POX_c04316, POX_f07507, POX_f07661, POX_f07727.
2. D-Mannose 6-phosphate <=> D-Mannose 1-phosphate (R01818, EC 5.4.2.8). Catalysed by phosphomannomutase: POX_e06545.
3. D-Mannose 1-phosphate <=> GDP-mannose. GTP + D-Mannose 1-phosphate <=> Diphosphate + GDP-mannose (R00885, EC 2.7.7.13). Catalysed by mannose-1-phosphate guanylyltransferase: POX_a01081, POX_a01512.

## Reaction sequence 4
1. alpha-D-Galactose => alpha-D-Galactose 1-phosphate. ATP + alpha-D-Galactose <=> ADP + alpha-D-Galactose 1-phosphate (R01092, EC 2.7.1.6). Catalysed by galactokinase: POX_b03180.
2. alpha-D-Galactose 1-phosphate <=> UDP-alpha-D-galactose. UDP-glucose + alpha-D-Galactose 1-phosphate <=> D-Glucose 1-phosphate + UDP-alpha-D-galactose (R00955, EC 2.7.7.12). Catalysed by UDPglucose--hexose-1-phosphate uridylyltransferase: POX_e07170.

## Reaction sequence 5
1. UDP-glucose <=> UDP-alpha-D-galactose (R00291, EC 5.1.3.2). Catalysed by UDP-glucose 4-epimerase: POX_d05495, POX_g08999.
2. UDP-alpha-D-galactose <=> UDP-alpha-D-galactofuranose (R00505, EC 5.4.99.9). Catalysed by UDP-galactopyranose mutase: POX_b02889.

## Further reactions
* N-Acetyl-alpha-D-galactosamine 1-phosphate <=> UDP-N-acetyl-D-galactosamine. UTP + N-Acetyl-alpha-D-galactosamine 1-phosphate <=> Diphosphate + UDP-N-acetyl-D-galactosamine (R10183, EC 2.7.7.83). Catalysed by UDP-N-acetylglucosamine/UDP-N-acetylgalactosamine diphosphorylase: POX_b02091.
* UDP-glucose => UDP-glucuronate. UDP-glucose + H2O + 2 NAD+ <=> UDP-glucuronate + 2 NADH + 2 H+ (R00286, EC 1.1.1.22). Catalysed by UDPglucose 6-dehydrogenase: POX_e06204.
* D-Fructose 6-phosphate <=> D-Mannose 6-phosphate. D-Mannose 6-phosphate <=> D-Fructose 6-phosphate (R00772, EC 5.3.1.8). Catalysed by mannose-6-phosphate isomerase: POX_b02373, POX_c03635.
* D-Glucosamine 6-phosphate => D-Fructose 6-phosphate. D-Glucosamine 6-phosphate + H2O <=> D-Fructose 6-phosphate + Ammonia (R00765, EC 3.5.99.6). Catalysed by glucosamine-6-phosphate deaminase: POX_c04406.
* UDP-N-acetyl-alpha-D-glucosamine => Chitin. UDP-N-acetyl-alpha-D-glucosamine + Chitin <=> UDP + Chitin (R02335, EC 2.4.1.16). Catalysed by chitin synthase: POX_a00583, POX_a01306, POX_a01307, POX_a01921, POX_b02239, POX_c04135, POX_g08561, POX_g08784, POX_h09750.
* Chitin => N-Acetyl-D-glucosamine. Chitin + H2O <=> N-Acetyl-D-glucosamine + Chitin (R01206, EC 3.2.1.14). Catalysed by chitinase: POX_a00449, POX_a00459, POX_a00482, POX_a01845, POX_b03032, POX_c04635, POX_c04698, POX_e07081, POX_f07338, POX_g08861, POX_g09061.
* N-Acetyl-D-glucosamine 6-phosphate => D-Glucosamine 6-phosphate. N-Acetyl-D-glucosamine 6-phosphate + H2O <=> D-Glucosamine 6-phosphate + Acetate (R02059, EC 3.5.1.25). Catalysed by N-acetylglucosamine-6-phosphate deacetylase: POX_c04402.
* D-Glucosamine => D-Glucosamine 6-phosphate. ATP + D-Glucosamine <=> ADP + D-Glucosamine 6-phosphate (R01961, EC 2.7.1.1). Catalysed by hexokinase: POX_a00851, POX_c04316, POX_f07507, POX_f07661, POX_f07727.
* Chitosan => D-Glucosaminide. Chitosan + H2O <=> D-Glucosaminide + Chitosan (R02833, EC 3.2.1.132). Catalysed by chitosanase: POX_a01233, POX_b01943, POX_g09373.
* D-Glucosaminide => D-Glucosamine. D-Glucosamine + D-Glucosaminide <=> D-Glucosaminide + H2O (R01966, EC 3.2.1.165). Catalysed by exo-1,4-beta-D-glucosaminidase: POX_g09349.
* Chitin => Chitobiose. Chitin + H2O <=> Chitobiose + Chitin (R02334, EC 3.2.1.14). Catalysed by chitinase: POX_a00449, POX_a00459, POX_a00482, POX_a01845, POX_b03032, POX_c04635, POX_c04698, POX_e07081, POX_f07338, POX_g08861, POX_g09061.
* Chitobiose => N-Acetyl-D-glucosamine. Chitobiose + H2O <=> 2 N-Acetyl-D-glucosamine (R00022, EC 3.2.1.52). Catalysed by beta-N-acetylhexosaminidase: POX_b03114, POX_c04407; hexosaminidase: POX_h09834.
* alpha-D-Glucose 6-phosphate <=> beta-D-Fructose 6-phosphate (R02740, EC 5.3.1.9). Catalysed by glucose-6-phosphate isomerase: POX_f07867.
* alpha-D-Glucose 6-phosphate <=> D-Fructose 6-phosphate (R13199, EC 5.3.1.9). Catalysed by glucose-6-phosphate isomerase: POX_f07867.
* 1,4-beta-D-Xylan => D-Xylose. D-Xylose + 1,4-beta-D-Xylan <=> 1,4-beta-D-Xylan + H2O (R01433, EC 3.2.1.37). Catalysed by xylan 1,4-beta-xylosidase: POX_a01928, POX_c03521.
* Arabinan => L-Arabinose. Arabinan + H2O <=> Arabinan + L-Arabinose (R01762, EC 3.2.1.55). Catalysed by alpha-L-arabinofuranosidase: POX_c03740, POX_d05705, POX_h09867; non-reducing end alpha-L-arabinofuranosidase: POX_a00012.
* D-Fructose => D-Fructose 6-phosphate. ATP + D-Fructose <=> ADP + D-Fructose 6-phosphate (R00760, EC 2.7.1.1). Catalysed by hexokinase: POX_a00851, POX_c04316, POX_f07507, POX_f07661, POX_f07727.

Name of this pathway: Amino sugar and nucleotide sugar metabolism - Penicillium oxalicum
KEGG pathway pou00520
Class: Metabolism > Glycan biosynthesis and metabolism

## Modules complete in this genome
* UDP-Glc biosynthesis, Glc => UDP-Glc (M00549)
* UDP-Gal biosynthesis, Gal => UDP-Gal (M00554)
* UDP-GlcNAc biosynthesis, eukaryotes, Fru-6P => UDP-GlcNAc (M00892)
* UDP-Galf biosynthesis, UDP-Glc => UDP-Galf (M01004)
* GDP-Man biosynthesis, Man => GDP-Man (M01015)
* GDP-Man biosynthesis, Fru-6P => GDP-Man (M01000)
